Peptidoglycan biosynthesis in Pollutimonas subterranea

Class: Cell wall biogenesis. Proteins placed by automatic annotation (unreviewed entries).

Member: D-alanine--D-alanine ligase (EC 6.3.2.4). Genes: ddl (CR159_16665, A0A2N4U196)
  2 D-alanine + ATP = D-alanyl-D-alanine + ADP + phosphate + H(+) [RHEA:11224]
Member: UDP-N-acetylmuramate dehydrogenase (EC 1.3.1.98). Genes: murB (CR159_00465, A0A2N4UAA6)
  UDP-N-acetyl-alpha-D-muramate + NADP(+) = UDP-N-acetyl-3-O-(1-carboxyvinyl)-alpha-D-glucosamine + NADPH + H(+) [RHEA:12248]
Member: UDP-N-acetylmuramoyl-L-alanine--D-glutamate ligase (EC 6.3.2.9). Genes: murD (CR159_16685, A0A2N4U182)
  UDP-N-acetyl-alpha-D-muramoyl-L-alanine + D-glutamate + ATP = UDP-N-acetyl-alpha-D-muramoyl-L-alanyl-D-glutamate + ADP + phosphate + H(+) [RHEA:16429]
Member: UDP-N-acetylglucosamine 1-carboxyvinyltransferase (EC 2.5.1.7). Genes: murA (CR159_09545, A0A2N4U5E4)
  phosphoenolpyruvate + UDP-N-acetyl-alpha-D-glucosamine = UDP-N-acetyl-3-O-(1-carboxyvinyl)-alpha-D-glucosamine + phosphate [RHEA:18681]
Member: UDP-N-acetylmuramate--L-alanine ligase (EC 6.3.2.8). Genes: murC (CR159_16670, A0A2N4U180)
  UDP-N-acetyl-alpha-D-muramate + L-alanine + ATP = UDP-N-acetyl-alpha-D-muramoyl-L-alanine + ADP + phosphate + H(+) [RHEA:23372]
Member: UDP-N-acetylmuramoyl-L-alanyl-D-glutamate--2,6-diaminopimelate ligase (EC 6.3.2.13); UDP-N-acetylmuramoyl-tripeptide--D-alanyl-D-alanine ligase (EC 6.3.2.10). Genes: murE (CR159_16695, A0A2N4U190)
  UDP-N-acetyl-alpha-D-muramoyl-L-alanyl-D-glutamate + meso-2,6-diaminopimelate + ATP = UDP-N-acetyl-alpha-D-muramoyl-L-alanyl-gamma-D-glutamyl-meso-2,6-diaminopimelate + ADP + phosphate + H(+) [RHEA:23676]
  D-alanyl-D-alanine + UDP-N-acetyl-alpha-D-muramoyl-L-alanyl-gamma-D-glutamyl-meso-2,6-diaminopimelate + ATP = UDP-N-acetyl-alpha-D-muramoyl-L-alanyl-gamma-D-glutamyl-meso-2,6-diaminopimeloyl-D-alanyl-D-alanine + ADP + phosphate + H(+) [RHEA:28374]
Member: peptidoglycan glycosyltransferase (EC 2.4.99.28). Genes: ftsW (CR159_16680, A0A2N4U175), CR159_15690 (A0A2N4U1V5), pbpC (CR159_12545, A0A2N4U3F8), mtgA (CR159_08245, A0A2N4U5X9), mrdB (CR159_08430, A0A2N4U622)
  [GlcNAc-(1->4)-Mur2Ac(oyl-L-Ala-gamma-D-Glu-L-Lys-D-Ala-D-Ala)](n)-di-trans,octa-cis-undecaprenyl diphosphate + beta-D-GlcNAc-(1->4)-Mur2Ac(oyl-L-Ala-gamma-D-Glu-L-Lys-D-Ala-D-Ala)-di-trans,octa-cis-undecaprenyl diphosphate = [GlcNAc-(1->4)-Mur2Ac(oyl-L-Ala-gamma-D-Glu-L-Lys-D-Ala-D-Ala)](n+1)-di-trans,octa-cis-undecaprenyl diphosphate + di-trans,octa-cis-undecaprenyl diphosphate + H(+) [RHEA:23708]
Member: phospho-N-acetylmuramoyl-pentapeptide-transferase (EC 2.7.8.13). Genes: mraY (CR159_16690, A0A2N4U186)
  UDP-N-acetyl-alpha-D-muramoyl-L-alanyl-gamma-D-glutamyl-meso-2,6-diaminopimeloyl-D-alanyl-D-alanine + di-trans,octa-cis-undecaprenyl phosphate = di-trans,octa-cis-undecaprenyl diphospho-N-acetyl-alpha-D-muramoyl-L-alanyl-D-glutamyl-meso-2,6-diaminopimeloyl-D-alanyl-D-alanine + UMP [RHEA:28386]
Member: undecaprenyldiphospho-muramoylpentapeptide beta-N-acetylglucosaminyltransferase (EC 2.4.1.227). Genes: murG (CR159_16675, A0A2N4U170)
  di-trans,octa-cis-undecaprenyl diphospho-N-acetyl-alpha-D-muramoyl-L-alanyl-D-glutamyl-meso-2,6-diaminopimeloyl-D-alanyl-D-alanine + UDP-N-acetyl-alpha-D-glucosamine = di-trans,octa-cis-undecaprenyl diphospho-[N-acetyl-alpha-D-glucosaminyl-(1->4)]-N-acetyl-alpha-D-muramoyl-L-alanyl-D-glutamyl-meso-2,6-diaminopimeloyl-D-alanyl-D-alanine + UDP + H(+) [RHEA:31227]
Other members. Genes: mviN (CR159_18000, A0A2N4U0B0), ftsI (CR159_16700, A0A2N4U191), CR159_13370 (A0A2N4U2Q3), mrdA (CR159_08435, A0A2N4U612)
